One subsystem of Haecon_GEMv04 (haecon-GEM), a genome-scale metabolic model of Haemonchus contortus: 64 reactions and 40 genes.

reaction | equation | compartment | EC | gene rule | PMID
MAR00931 | arachidonate + H+ + NADPH + O2 => 7-HETE + H2O + NADP+ | cytosol | 1.14.14.1 | V3C99_008127 or V3C99_012815 or V3C99_013232 or V3C99_013894 or V3C99_015041 or V3C99_015153 | -
MAR00932 | arachidonate + H+ + NADPH + O2 => 8-HETE + H2O + NADP+ | cytosol | 1.14.14.1 | V3C99_008127 or V3C99_012815 or V3C99_013232 or V3C99_013894 or V3C99_015041 or V3C99_015153 | -
MAR00933 | arachidonate + H+ + NADPH + O2 => 9-HETE + H2O + NADP+ | cytosol | 1.14.14.1 | V3C99_008127 or V3C99_012815 or V3C99_013232 or V3C99_013894 or V3C99_015041 or V3C99_015153 | -
MAR00934 | arachidonate + H+ + NADPH + O2 => 10-HETE + H2O + NADP+ | cytosol | 1.14.14.1, 1.14.15.3 | V3C99_008127 or V3C99_012815 or V3C99_013232 or V3C99_013894 or V3C99_015041 or V3C99_015153 | -
MAR00935 | arachidonate + H+ + NADPH + O2 => 11-HETE + H2O + NADP+ | cytosol | 1.14.14.1 | V3C99_008127 or V3C99_012815 or V3C99_013232 or V3C99_013894 or V3C99_015041 or V3C99_015153 | -
MAR00936 | arachidonate + H+ + NADPH + O2 => 13-HETE + H2O + NADP+ | cytosol | 1.14.14.1 | V3C99_008127 or V3C99_012815 or V3C99_013232 or V3C99_013894 or V3C99_015041 or V3C99_015153 | -
MAR00937 | arachidonate + H+ + NADPH + O2 => 16(R)-HETE + H2O + NADP+ | cytosol | 1.14.14.1 | V3C99_008127 or V3C99_012815 or V3C99_013232 or V3C99_013894 or V3C99_015041 or V3C99_015153 | -
MAR00938 | arachidonate + H+ + NADPH + O2 => 17-HETE + H2O + NADP+ | cytosol | 1.14.14.1 | V3C99_008127 or V3C99_012815 or V3C99_013232 or V3C99_013894 or V3C99_015041 or V3C99_015153 | -
MAR00939 | arachidonate + H+ + NADPH + O2 => 18-HETE + H2O + NADP+ | cytosol | 1.14.14.1 | V3C99_008127 or V3C99_012815 or V3C99_013232 or V3C99_013894 or V3C99_015041 or V3C99_015153 | -
MAR00940 | arachidonate + H+ + NADPH + O2 => 19(S)-HETE + H2O + NADP+ | cytosol | 1.14.14.1 | V3C99_008127 or V3C99_012815 or V3C99_013232 or V3C99_013894 or V3C99_015041 or V3C99_015153 | -
MAR00942 | arachidonate + H+ + NADPH + O2 => 5,6-EET + H2O + NADP+ | cytosol | 1.14.14.1 | V3C99_008127 or V3C99_012815 or V3C99_013232 or V3C99_013894 or V3C99_015041 or V3C99_015153 | -
MAR00943 | arachidonate + FADH2 + O2 => 5,6-EET + FAD + H2O | cytosol | 1.14.14.1 | V3C99_008127 or V3C99_012815 or V3C99_013232 or V3C99_013894 or V3C99_015041 or V3C99_015153 | 8651708
MAR00944 | arachidonate + FADH2 + O2 => 5,6-EET + FAD + H2O | endoplasmic reticulum | 1.14.14.1 | V3C99_008127 or V3C99_012815 or V3C99_013232 or V3C99_013894 or V3C99_015041 or V3C99_015153 | 8651708
MAR00946 | arachidonate + H+ + NADPH + O2 => 8,9-EET + H2O + NADP+ | cytosol | 1.14.14.1 | V3C99_008127 or V3C99_012815 or V3C99_013232 or V3C99_013894 or V3C99_015041 or V3C99_015153 | -
MAR00947 | arachidonate + FADH2 + O2 => 8,9-EET + FAD + H2O | cytosol | 1.14.14.1 | V3C99_008127 or V3C99_012815 or V3C99_013232 or V3C99_013894 or V3C99_015041 or V3C99_015153 | 8651708
MAR00948 | arachidonate + FADH2 + O2 => 8,9-EET + FAD + H2O | endoplasmic reticulum | 1.14.14.1 | V3C99_008127 or V3C99_012815 or V3C99_013232 or V3C99_013894 or V3C99_015041 or V3C99_015153 | 8651708
MAR00950 | arachidonate + H+ + NADPH + O2 => 11,12-EET + H2O + NADP+ | cytosol | 1.14.14.1 | V3C99_008127 or V3C99_012815 or V3C99_013232 or V3C99_013894 or V3C99_015041 or V3C99_015153 | -
MAR01065 | 11,12-EET + ATP + CoA + 2 H2O + NAD+ + O2 => 9,10-epoxy-(6Z,12Z)-octadecadienoic acid + acetyl-CoA + AMP + H2O2 + NADH + PPi | cytosol | 1.1.1.35, 1.3.3.6, 2.3.1.154, 2.3.1.16, 3.1.2.2, 4.2.1.17, 5.1.99.4, 6.2.1.- | V3C99_000507 or V3C99_002456 or V3C99_004001 or V3C99_004769 or V3C99_005832 or V3C99_007607 or V3C99_008969 or V3C99_009075 or V3C99_009717 or V3C99_013654 or V3C99_015552 or V3C99_017659 or V3C99_018939 | -
MAR01066 | 9,10-epoxy-(6Z,12Z)-octadecadienoic acid + ATP + CoA + 2 H2O + NAD+ + O2 => 7,8-epoxy-(4Z,10Z)-hexadecadienoic acid + acetyl-CoA + AMP + 2 H+ + H2O2 + NADH + PPi | cytosol | 1.1.1.35, 1.3.3.6, 2.3.1.154, 2.3.1.16, 3.1.2.2, 4.2.1.17, 5.1.99.4, 6.2.1.- | V3C99_000507 or V3C99_002456 or V3C99_004001 or V3C99_004769 or V3C99_005832 or V3C99_007607 or V3C99_008969 or V3C99_009075 or V3C99_009717 or V3C99_013654 or V3C99_015552 or V3C99_017659 or V3C99_018939 | -
MAR01067 | 7,8-epoxy-(4Z,10Z)-hexadecadienoic acid + ATP + CoA + 2 H2O + NAD+ + O2 => 5,6-epoxy-(8Z)-tetradecenoic acid + acetyl-CoA + AMP + H2O2 + NADH + PPi | cytosol | 1.1.1.35, 1.3.3.6, 2.3.1.154, 2.3.1.16, 3.1.2.2, 4.2.1.17, 5.1.99.4, 6.2.1.- | V3C99_000507 or V3C99_002456 or V3C99_004001 or V3C99_004769 or V3C99_005832 or V3C99_007607 or V3C99_008969 or V3C99_009075 or V3C99_009717 or V3C99_013654 or V3C99_015552 or V3C99_017659 or V3C99_018939 | -
MAR00951 | arachidonate + FADH2 + O2 => 11,12-EET + FAD + H2O | cytosol | 1.14.14.1 | V3C99_008127 or V3C99_012815 or V3C99_013232 or V3C99_013894 or V3C99_015041 or V3C99_015153 | 8651708
MAR00954 | arachidonate + H+ + NADPH + O2 => 14,15-EET + H2O + NADP+ | cytosol | 1.14.14.1 | V3C99_008127 or V3C99_012815 or V3C99_013232 or V3C99_013894 or V3C99_015041 or V3C99_015153 | -
MAR01068 | 14,15-EET + ATP + CoA + 2 H2O + NAD+ + O2 => 12,13-epoxy-(6Z,9Z)-octadecadienoic acid + acetyl-CoA + AMP + H2O2 + NADH + PPi | cytosol | 1.1.1.35, 1.3.3.6, 2.3.1.154, 2.3.1.16, 3.1.2.2, 4.2.1.17, 5.1.99.4, 6.2.1.- | V3C99_000507 or V3C99_002456 or V3C99_004001 or V3C99_004769 or V3C99_005832 or V3C99_007607 or V3C99_008969 or V3C99_009075 or V3C99_009717 or V3C99_013654 or V3C99_015552 or V3C99_017659 or V3C99_018939 | -
MAR01069 | 12,13-epoxy-(6Z,9Z)-octadecadienoic acid + ATP + CoA + 2 H2O + NAD+ + O2 => 10,11-epoxy-(4Z,7Z)-hexadecadienoic acid + acetyl-CoA + AMP + 2 H+ + H2O2 + NADH + PPi | cytosol | 1.1.1.35, 1.3.3.6, 2.3.1.154, 2.3.1.16, 3.1.2.2, 4.2.1.17, 5.1.99.4, 6.2.1.- | V3C99_000507 or V3C99_002456 or V3C99_004001 or V3C99_004769 or V3C99_005832 or V3C99_007607 or V3C99_008969 or V3C99_009075 or V3C99_009717 or V3C99_013654 or V3C99_015552 or V3C99_017659 or V3C99_018939 | -
MAR01070 | 10,11-epoxy-(4Z,7Z)-hexadecadienoic acid + ATP + CoA + H+ + 2 H2O + NAD+ + O2 => 8,9-epoxy-(5Z)-tetradecenoic acid + acetyl-CoA + AMP + H2O2 + NADH + PPi | cytosol | 1.1.1.35, 1.3.3.6, 2.3.1.154, 2.3.1.16, 3.1.2.2, 4.2.1.17, 5.1.99.4, 6.2.1.- | V3C99_000507 or V3C99_002456 or V3C99_004001 or V3C99_004769 or V3C99_005832 or V3C99_007607 or V3C99_008969 or V3C99_009075 or V3C99_009717 or V3C99_013654 or V3C99_015552 or V3C99_017659 or V3C99_018939 | -
MAR00955 | arachidonate + FADH2 + O2 => 14,15-EET + FAD + H2O | cytosol | 1.14.14.1 | V3C99_008127 or V3C99_012815 or V3C99_013232 or V3C99_013894 or V3C99_015041 or V3C99_015153 | 8651708
MAR00956 | arachidonate + FADH2 + O2 => 14,15-EET + FAD + H2O | endoplasmic reticulum | 1.14.14.1 | V3C99_008127 or V3C99_012815 or V3C99_013232 or V3C99_013894 or V3C99_015041 or V3C99_015153 | 8651708
Glutathione: 5-HPETE oxidoreductase | 5(S)-HPETE + 2 GSH => 5(S)-HETE + GSSG + H2O | mitochondria | 1.11.1.9 | V3C99_006421 or V3C99_007942 | -
Carbonyl Reductase (NADPH) | 5(S)-HETE + NADP+ <=> H+ + NADPH + 5-oxo-ETE | mitochondria | 1.1.1.184 | V3C99_007878 | 1326548, 7929234
Arachidonate 12-Lipoxygenase | O2 + 2 5-oxo-ETE => 2 5-oxo-12-HETE | mitochondria | 1.13.11.31 | - | 1326548, 7929234
Carbonyl Reductase (NADPH) | leukotriene B4 + NADP+ <=> H+ + NADPH + 5-oxo-12-HETE | mitochondria | 1.1.1.184 | V3C99_007878 | 1326548, 7929234
MAR00980 | 5,12-DiHETE + NADP+ <=> 5-oxo-12-HETE + H+ + NADPH | cytosol | 1.1.1.184 | V3C99_007878 | 7929234, 1326548
MAR00979 | 5-oxo-12-HETE <=> 5-oxo-6-trans-LTB4 | cytosol | - | - | 1326548, 7929234
(15S)-15-Hydroxy-5,8,11-cis-13-trans-icosatetraenoate:NADP+ 15-oxidoreductase | 15(S)-HETE + NADP+ => 15-oxoETE + H+ + NADPH | cytosol | 1.1.1.232 | - | -
(15S)-15-Hydroxy-5,8,11-cis-13-trans-icosatetraenoate:NAD+ 15-oxidoreductase | 15(S)-HETE + NAD+ => 15-oxoETE + H+ + NADH | cytosol | 1.1.1.232 | - | -
MAR00992 | 11,12,15-THETA <=> 15H-11,12-EETA + H2O | cytosol | 1.14.14.1 | V3C99_008127 or V3C99_012815 or V3C99_013232 or V3C99_013894 or V3C99_015041 or V3C99_015153 | -
MAR00991 | 15(S)-HPETE <=> 15H-11,12-EETA | cytosol | 1.14.14.1 | V3C99_008127 or V3C99_012815 or V3C99_013232 or V3C99_013894 or V3C99_015041 or V3C99_015153 | -
MAR00994 | 11,14,15-THETA <=> 11h-14,15-EETA + H2O | cytosol | 1.14.14.1 | V3C99_008127 or V3C99_012815 or V3C99_013232 or V3C99_013894 or V3C99_015041 or V3C99_015153 | -
MAR00993 | 11h-14,15-EETA <=> 15(S)-HPETE | cytosol | 1.14.14.1 | V3C99_008127 or V3C99_012815 or V3C99_013232 or V3C99_013894 or V3C99_015041 or V3C99_015153 | -
Glutathione: 15-HPETE oxidoreductase | 15(S)-HETE + GSSG + H2O <=> 15(S)-HPETE + 2 GSH | cytosol | 1.11.1.9 | V3C99_006421 or V3C99_007942 | -
Glutathione: 5-HPETE oxidoreductase | 5(S)-HPETE + 2 GSH => 5(S)-HETE + GSSG + H2O | cytosol | 1.11.1.9 | V3C99_006421 or V3C99_007942 | -
MAR00973 | 5(S)-HETE + NADP+ <=> 5-oxo-ETE + H+ + NADPH | cytosol | 1.1.1.184 | V3C99_007878 | 1326548, 7929234
MAR01050 | GSH + hepoxilin A3 <=> hepoxilin A3-c | cytosol | 2.5.1.18 | V3C99_001285 or V3C99_002273 or V3C99_008196 or V3C99_010488 or V3C99_011365 or V3C99_011366 or V3C99_011368 or V3C99_011369 or V3C99_011370 or V3C99_011371 or V3C99_011372 or V3C99_018865 | 9755286
MAR01040 | 12(S)-HETE + NADP+ => 12-oxoETE + H+ + NADPH | cytosol | - | - | -
12-HPETE hydroxymutase | 12(S)-HPETE <=> hepoxilin B3 | cytosol | 5.4.4.- | - | -
Hepoxilin B3 hydrolase | H2O + hepoxilin B3 <=> trioxilin B3 | cytosol | - | - | -
12-HPETE hydroxymutase | 12(S)-HPETE <=> hepoxilin A3 | cytosol | 1.11.1.9 | V3C99_006421 or V3C99_007942 | 9837935, 3942774, 2377602, 10224163
12-HPETE hydroxymutase | 12(S)-HPETE <=> hepoxilin A3 | extracellular | 1.11.1.9 | V3C99_006421 or V3C99_007942 | 9837935, 3942774, 2377602, 10224163
12-HPETE hydroxymutase | 12(S)-HPETE <=> hepoxilin A3 | peroxisome | 1.11.1.9 | V3C99_006421 or V3C99_007942 | 9837935, 3942774, 2377602, 10224163
MAR01054 | GSH + hepoxilin A3 <=> hepoxilin A3-c | peroxisome | 2.5.1.18 | V3C99_001285 or V3C99_002273 or V3C99_008196 or V3C99_010488 or V3C99_011365 or V3C99_011366 or V3C99_011368 or V3C99_011369 or V3C99_011370 or V3C99_011371 or V3C99_011372 or V3C99_018865 | 9755286
12-HPETE hydroxymutase | 12(S)-HPETE <=> hepoxilin A3 | endoplasmic reticulum | 1.11.1.9 | V3C99_006421 or V3C99_007942 | 9837935, 3942774, 2377602, 10224163
MAR01053 | GSH + hepoxilin A3 <=> hepoxilin A3-c | endoplasmic reticulum | 2.5.1.18 | V3C99_001285 or V3C99_002273 or V3C99_008196 or V3C99_010488 or V3C99_011365 or V3C99_011366 or V3C99_011368 or V3C99_011369 or V3C99_011370 or V3C99_011371 or V3C99_011372 or V3C99_018865 | 9755286
MAR01074 | 12(S)-HETE + H+ + NADH <=> 12-hetre + NAD+ | cytosol | 1.3.1.- | V3C99_001435 or V3C99_013360 | -
MAR01079 | arachidonate + glycerol + 5 H+ => 2 H2O + noladin-ether | cytosol | 3.5.1.99 | V3C99_009992 or V3C99_009994 | -
MAR03015 | arachidonyl-CoA + H2O => arachidonate + CoA + H+ | peroxisome | 3.1.2.2, 3.1.2.22 | V3C99_003195 or V3C99_003238 or V3C99_017659 | 10092594, 6151837
Unspecific Monooxygenase | arachidonate + FADH2 + O2 => FAD + H2O + 11,12-EET | endoplasmic reticulum | 1.14.14.1 | V3C99_008127 or V3C99_012815 or V3C99_013232 or V3C99_013894 or V3C99_015041 or V3C99_015153 | 8651708
Carbonyl Reductase (NADPH) | NADP+ + 5(S)-HETE <=> H+ + NADPH + 5-oxo-ETE | peroxisome | 1.1.1.184 | V3C99_007878 | 1326548, 7929234
Arachidonate 12-Lipoxygenase | O2 + 2 5-oxo-ETE => 2 5-oxo-12-HETE | peroxisome | 1.13.11.31 | - | 1326548, 7929234
Carbonyl Reductase (NADPH) | leukotriene B4 + NADP+ <=> H+ + NADPH + 5-oxo-12-HETE | peroxisome | 1.1.1.184 | V3C99_007878 | 1326548, 7929234
Leukotriene-B4 20-Monooxygenase | H+ + leukotriene B4 + NADPH + O2 => 5,12,20-TriHETE + H2O + NADP+ | cytosol | 1.14.13.30 | - | 10224163, 2377602, 9837935
Glutathione Peroxidase | 12(S)-HPETE <=> hepoxilin A3 | mitochondria | 1.11.1.9 | V3C99_006421 | 10224163, 2377602, 3942774, 9837935
Glutathione Transferase | GSH + hepoxilin A3 <=> hepoxilin A3-c | mitochondria | 2.5.1.18 | V3C99_018865 | 9755286
Arachidonate 12-Lipoxygenase | O2 + 2 5(S)-HETE => 2 leukotriene B4 | nucleus | 1.13.11.31 | - | 1326548, 7929234
Arachidonate 12-Lipoxygenase | O2 + 2 5(S)-HETE => 2 leukotriene B4 | peroxisome | 1.13.11.31 | - | 1326548, 7929234

Genes: V3C99_008127, V3C99_012815, V3C99_013232, V3C99_013894, V3C99_015041, V3C99_015153, V3C99_006421, V3C99_007942, V3C99_007878, V3C99_001285, V3C99_002273, V3C99_008196, V3C99_010488, V3C99_011365, V3C99_011366, V3C99_011368, V3C99_011369, V3C99_011370, V3C99_011371, V3C99_011372, V3C99_018865, V3C99_000507, V3C99_002456, V3C99_004001, V3C99_004769, V3C99_005832, V3C99_007607, V3C99_008969, V3C99_009075, V3C99_009717, V3C99_013654, V3C99_015552, V3C99_017659, V3C99_018939, V3C99_001435, V3C99_013360, V3C99_009992, V3C99_009994, V3C99_003195, V3C99_003238

Subsystem: Arachidonic acid metabolism